Biosynthesis of ansamycins - Micromonospora profundi
KEGG pathway mprn01051
Organism: Micromonospora profundi (Prokaryotes > Bacteria > Actinomycetota > Micromonospora)
The steps and any description are KEGG's general ones. This genome's genes are matched to them by orthology.
Only part of this genome's gene assignments is listed here.
Class: Metabolism > Metabolism of terpenoids and polyketides

[Reactions]
* Aminofructose 6-phosphate => Iminoerythrose 4-phosphate. Aminofructose 6-phosphate + D-Ribose 5-phosphate <=> Iminoerythrose 4-phosphate + Sedoheptulose 7-phosphate (R06590, EC 2.2.1.1). Catalysed by transketolase: Q3V37_07650, tkt (Q3V37_16635), Q3V37_27635, Q3V37_27640.
